Organism: Rattus norvegicus (translated from human by orthology)

Regulation collected from pathway and interaction resources:
- Nampt acts on [this gene product] [CellTalkDB, SPIKE; PMID 32103204, 18486613]
- Ado acts on [this gene product] [Cellinker; PMID 23994158]
- Entpd1 acts on [this gene product] [CellChatDB, CellPhoneDB, Cellinker; PMID 21677139]
- Signalling regulators without a cited paper, each activates [this gene product]: Arnt, Epas1 [Wang]
- Epas1 induces transcription of [this gene product] [DoRothEA-A, PAZAR, TFe, DoRothEA confidence A; PMID 19541651]
- Nfkb1 induces transcription of [this gene product] [HOCOMOCO, TRRUST, DoRothEA confidence C; PMID 17082635]
- Rela induces transcription of [this gene product] [PAZAR, TRRUST, DoRothEA confidence D; PMID 17082635]
- Yy1 induces transcription of [this gene product] [ExTRI, NTNU.Curated, TRRUST, DoRothEA confidence D; PMID 20666933]
- Znf148 (Zinc finger protein 148) induces transcription of [this gene product] [NTNU.Curated, TRRUST, DoRothEA confidence D; PMID 20666933]
- Binding partners, no direction known: Actn1 [HPRD, SPIKE; PMID 12837758, 16713569]; Actn2 [HPRD, SPIKE; PMID 12837758, 16713569]; Actn3 [HPRD, SPIKE; PMID 12837758]; Actn4 [HPRD, SPIKE; PMID 12837758, 16713569]; Ada [HPRD, SPIKE; PMID 11125033, 16189514]; [this gene product] [BioGRID, HINT, HPRD, IntAct, Lit-BM-17; PMID 12837758, 12804599, 18675812, 19013155, 25762024, 27462812, 29568380, 36894319]; Cnr1 [HINT, IntAct; PMID 17356572, 23296780, 28102227]; Cyth2 [HPRD, IntAct, Lit-BM-17; PMID 16027149]; Drd2 [HINT, HPRD, IntAct, Lit-BM-17; PMID 12804599, 19632986, 23296780, 29568380, 34361094]; Necab2 [HINT, IntAct, Lit-BM-17; PMID 17689978, 19694902]

Target: Adora2a
Identifier: P30543
Protein name: Adenosine receptor A2a